# Amino acid metabolism > biosynthesis > serine family > cysteine > O-acetylserine sulfydrylase (OASS)

Organism: Chenopodium quinoa
Source: MapMan bin assignment (PLAZA 5.0)

Genes assigned to this bin (2):
- LOC110737045 (cysteine synthase)
- LOC110718240 (cysteine synthase, chloroplastic/chromoplastic)

Identifier: 4.1.4.2.2
Parent bin: Amino acid metabolism > biosynthesis > serine family > cysteine
